AGORA2 Clostridium symbiosum ATCC 14940: NAD metabolism
Organism: Clostridium symbiosum ATCC 14940
19 reactions and 14 genes.

1. L-aspartate oxidase, EC 1.4.3.16
   L-aspartate + Water + O2 → Hydrogen peroxide + Ammonium + Oxaloacetate  (cytosol)
   Genes: g.215864.CDS.1069

2. L-aspartate oxidase, EC 1.4.3.16
   L-aspartate + Nicotinamide adenine dinucleotide → 2 proton + Iminoaspartate + Nicotinamide adenine dinucleotide - reduced  (cytosol)
   Genes: g.215864.CDS.619

3. quinolinate synthase, EC 4.1.99.-
   Dihydroxyacetone phosphate + Iminoaspartate → 2 Water + hydrogenphosphate + quinolinate(2-)  (cytosol)
   Genes: g.215864.CDS.1232

4. Nicotinate-Nucleotide Diphosphorylase (Carboxylating), EC 2.4.2.19
   2 proton + 5-Phospho-alpha-D-ribose 1-diphosphate + quinolinate(2-) → Carbon dioxide + Nicotinate D-ribonucleotide + Diphosphate  (cytosol)
   Genes: g.215864.CDS.1010 or g.215864.CDS.4720

5. Nicotinate-Nucleotide Adenylyltransferase, EC 2.7.7.1, 2.7.7.18
   ATP + proton + Nicotinate D-ribonucleotide → Deamino-NAD+ + Diphosphate  (cytosol)
   Genes: g.215864.CDS.3176 or g.215864.CDS.3176

6. NAD synthase (nh3), EC 6.3.1.5, 6.3.5.1
   ATP + Deamino-NAD+ + Ammonium → AMP + proton + Nicotinamide adenine dinucleotide + Diphosphate  (cytosol)
   Genes: g.215864.CDS.392

7. NAD Synthase (Glutamine-Hydrolysing), EC 6.3.5.1
   ATP + Deamino-NAD+ + L-glutamine + Water → AMP + L-glutamate + proton + Nicotinamide adenine dinucleotide + Diphosphate  (cytosol)
   Genes: g.215864.CDS.392

8. Nicotinate-nucleotide dimethylbenzimidazole phosphoribosyltransferase, EC 2.4.2.21
   5,6-Dimethylbenzimidazole + Nicotinate D-ribonucleotide → N1-(5-Phospho-alpha-D-ribosyl)-5,6-dimethylbenzimidazole + proton + Nicotinate  (cytosol)
   Genes: g.215864.CDS.4111

9. NAPRTase, EC 2.4.2.11
   proton + Nicotinate + 5-Phospho-alpha-D-ribose 1-diphosphate → Nicotinate D-ribonucleotide + Diphosphate  (cytosol)
   Genes: g.215864.CDS.2093

10. Nicotinate D-Ribonucleotide Phosphohydrolase, EC 3.1.3.-, 3.1.3.5
   Water + Nicotinate D-ribonucleotide → Nicotinate D-ribonucleoside + hydrogenphosphate  (cytosol)
   Genes: g.215864.CDS.1625

11. nucleotide phosphatase, EC 2.4.2.1
   proton + Nicotinate + alpha-D-Ribose 1-phosphate ⇌ Nicotinate D-ribonucleoside + hydrogenphosphate  (cytosol)
   Genes: g.215864.CDS.3467

12. L-aspartate oxidase, EC 1.4.3.16
   L-aspartate + O2 → Hydrogen peroxide + proton + Iminoaspartate  (cytosol)
   Genes: g.215864.CDS.1069

13. L-aspartate:nad[c]P+ oxidoreductase (deaminating), EC 1.4.1.21
   L-aspartate + Nicotinamide adenine dinucleotide phosphate → 2 proton + Iminoaspartate + Nicotinamide adenine dinucleotide phosphate - reduced  (cytosol)
   Genes: g.215864.CDS.619

14. NAD Kinase, EC 2.7.1.23
   ATP + Nicotinamide adenine dinucleotide → ADP + proton + Nicotinamide adenine dinucleotide phosphate  (cytosol)
   Genes: g.215864.CDS.2250

15. NAD kinase (dTTP), EC 2.7.1.23
   dTTP + Nicotinamide adenine dinucleotide → dTDP + proton + Nicotinamide adenine dinucleotide phosphate  (cytosol)
   Genes: g.215864.CDS.2250

16. nicotinamide-nucleotide adenylyltransferase, EC 2.7.7.1, 2.7.7.18
   ATP + proton + NMN → Nicotinamide adenine dinucleotide + Diphosphate  (cytosol)
   Genes: g.215864.CDS.3176

17. NMN phosphatase, EC 3.1.3.2
   ADP + proton + NMN → ATP + N-Ribosylnicotinamide  (cytosol)
   Genes: g.215864.CDS.104

18. Purine-Nucleoside Phosphorylase, EC 2.4.2.-, 2.4.2.1
   hydrogenphosphate + N-Ribosylnicotinamide ⇌ proton + Nicotinamide + alpha-D-Ribose 1-phosphate  (cytosol)
   Genes: g.215864.CDS.3467

19. nicotinamidase, EC 3.5.1.19
   Water + Nicotinamide → Nicotinate + Ammonium  (cytosol)
   Genes: g.215864.CDS.2909

Genes: g.215864.CDS.1069, g.215864.CDS.619, g.215864.CDS.2250, g.215864.CDS.392, g.215864.CDS.2093, g.215864.CDS.3176, g.215864.CDS.104, g.215864.CDS.2909, g.215864.CDS.4111, g.215864.CDS.1010, g.215864.CDS.4720, g.215864.CDS.3467, g.215864.CDS.1625, g.215864.CDS.1232